Pathway: Aminoacyl-tRNA biosynthesis - Spiroplasma eriocheiris
KEGG pathway seri00970
Organism: Spiroplasma eriocheiris (Prokaryotes > Bacteria > Mycoplasmatota > Spiroplasma)
Genes are placed on KEGG's reference pathway by orthology. The organism may not use every step.
Class: Genetic Information Processing > Translation

Reactions
- L-Tyrosine => L-Tyrosyl-tRNA(Tyr). ATP + L-Tyrosine + tRNA(Tyr) <=> AMP + Diphosphate + L-Tyrosyl-tRNA(Tyr) (R02918, EC 6.1.1.1). Catalysed by tyrosyl-tRNA synthetase: tyrS (SERIO_v1c10890).
- L-Alanine => L-Alanyl-tRNA. ATP + L-Alanine + tRNA(Ala) <=> AMP + Diphosphate + L-Alanyl-tRNA (R03038, EC 6.1.1.7). Catalysed by alanyl-tRNA synthetase: alaS (SERIO_v1c05380).
- L-Arginine => L-Arginyl-tRNA(Arg). ATP + L-Arginine + tRNA(Arg) <=> AMP + Diphosphate + L-Arginyl-tRNA(Arg) (R03646, EC 6.1.1.19). Catalysed by arginyl-tRNA synthetase: argS (SERIO_v1c09080).
- L-Asparagine => L-Asparaginyl-tRNA(Asn). ATP + L-Asparagine + tRNA(Asn) <=> AMP + Diphosphate + L-Asparaginyl-tRNA(Asn) (R03648, EC 6.1.1.22). Catalysed by asparaginyl-tRNA synthetase: asnC (SERIO_v1c03320).
- L-Asparaginyl-tRNA(Asn) => L-Aspartyl-tRNA(Asn). L-Asparaginyl-tRNA(Asn) + L-Glutamate + Orthophosphate + ADP <=> L-Aspartyl-tRNA(Asn) + L-Glutamine + ATP + H2O (R04212, EC 6.3.5.6). Catalysed by aspartyl-tRNA(Asn)/glutamyl-tRNA(Gln) amidotransferase subunit A: gatA (SERIO_v1c11130); aspartyl-tRNA(Asn)/glutamyl-tRNA(Gln) amidotransferase subunit B: gatB (SERIO_v1c11120); aspartyl-tRNA(Asn)/glutamyl-tRNA(Gln) amidotransferase subunit C: gatC (SERIO_v1c11140).
- L-Cysteine => L-Cysteinyl-tRNA(Cys). ATP + L-Cysteine + tRNA(Cys) <=> AMP + Diphosphate + L-Cysteinyl-tRNA(Cys) (R03650, EC 6.1.1.16). Catalysed by cysteinyl-tRNA synthetase: cysS (SERIO_v1c02150).
- L-Glutamate => L-Glutamyl-tRNA(Gln). ATP + L-Glutamate + tRNA(Gln) <=> AMP + Diphosphate + L-Glutamyl-tRNA(Gln) (R03651, EC 6.1.1.24). Catalysed by nondiscriminating glutamyl-tRNA synthetase: gltX (SERIO_v1c02340).
- Glutaminyl-tRNA => L-Glutamyl-tRNA(Gln). Glutaminyl-tRNA + L-Glutamate + Orthophosphate + ADP <=> L-Glutamyl-tRNA(Gln) + L-Glutamine + ATP + H2O (R03905, EC 6.3.5.7). Catalysed by aspartyl-tRNA(Asn)/glutamyl-tRNA(Gln) amidotransferase subunit A: gatA; aspartyl-tRNA(Asn)/glutamyl-tRNA(Gln) amidotransferase subunit B: gatB; aspartyl-tRNA(Asn)/glutamyl-tRNA(Gln) amidotransferase subunit C: gatC.
- Glycine => Glycyl-tRNA(Gly). ATP + Glycine + tRNA(Gly) <=> AMP + Diphosphate + Glycyl-tRNA(Gly) (R03654, EC 6.1.1.14). Catalysed by glycyl-tRNA synthetase: glyS (SERIO_v1c08620).
- L-Histidine => L-Histidyl-tRNA(His). ATP + L-Histidine + tRNA(His) <=> AMP + Diphosphate + L-Histidyl-tRNA(His) (R03655, EC 6.1.1.21). Catalysed by histidyl-tRNA synthetase: hisS (SERIO_v1c05820).
- L-Isoleucine => L-Isoleucyl-tRNA(Ile). ATP + L-Isoleucine + tRNA(Ile) <=> AMP + Diphosphate + L-Isoleucyl-tRNA(Ile) (R03656, EC 6.1.1.5). Catalysed by isoleucyl-tRNA synthetase: ileS (SERIO_v1c07510).
- L-Leucine => L-Leucyl-tRNA. ATP + L-Leucine + tRNA(Leu) <=> AMP + Diphosphate + L-Leucyl-tRNA (R03657, EC 6.1.1.4). Catalysed by leucyl-tRNA synthetase: leuS (SERIO_v1c02010).
- L-Lysine => L-Lysyl-tRNA. ATP + L-Lysine + tRNA(Lys) <=> AMP + Diphosphate + L-Lysyl-tRNA (R03658, EC 6.1.1.6). Catalysed by lysyl-tRNA synthetase, class II: lysS (SERIO_v1c00400).
- L-Methionine => L-Methionyl-tRNA. ATP + L-Methionine + tRNA(Met) <=> AMP + Diphosphate + L-Methionyl-tRNA (R03659, EC 6.1.1.10). Catalysed by methionyl-tRNA synthetase: metS (SERIO_v1c02130).
- L-Methionyl-tRNA + 10-Formyltetrahydrofolate <=> Tetrahydrofolate + N-Formylmethionyl-tRNA (R03940, EC 2.1.2.9). Catalysed by methionyl-tRNA formyltransferase: fmt (SERIO_v1c04840).
- L-Phenylalanine => L-Phenylalanyl-tRNA(Phe). ATP + L-Phenylalanine + tRNA(Phe) <=> AMP + Diphosphate + L-Phenylalanyl-tRNA(Phe) (R03660, EC 6.1.1.20). Catalysed by phenylalanyl-tRNA synthetase alpha chain: pheS (SERIO_v1c07670); phenylalanyl-tRNA synthetase beta chain: pheT (SERIO_v1c07660).
- L-Proline => L-Prolyl-tRNA(Pro). ATP + L-Proline + tRNA(Pro) <=> AMP + Diphosphate + L-Prolyl-tRNA(Pro) (R03661, EC 6.1.1.15). Catalysed by prolyl-tRNA synthetase: proS (SERIO_v1c11030).
- L-Serine => L-Seryl-tRNA(Ser). ATP + L-Serine + tRNA(Ser) <=> AMP + Diphosphate + L-Seryl-tRNA(Ser) (R03662, EC 6.1.1.11). Catalysed by seryl-tRNA synthetase: serS (SERIO_v1c00050).
- L-Threonine => L-Threonyl-tRNA(Thr). ATP + L-Threonine + tRNA(Thr) <=> AMP + Diphosphate + L-Threonyl-tRNA(Thr) (R03663, EC 6.1.1.3). Catalysed by threonyl-tRNA synthetase: thrS (SERIO_v1c07370).
- L-Tryptophan => L-Tryptophanyl-tRNA(Trp). ATP + L-Tryptophan + tRNA(Trp) <=> AMP + Diphosphate + L-Tryptophanyl-tRNA(Trp) (R03664, EC 6.1.1.2). Catalysed by tryptophanyl-tRNA synthetase: trpS (SERIO_v1c09750).
- L-Valine => L-Valyl-tRNA(Val). ATP + L-Valine + tRNA(Val) <=> AMP + Diphosphate + L-Valyl-tRNA(Val) (R03665, EC 6.1.1.9). Catalysed by valyl-tRNA synthetase: valS (SERIO_v1c04490).
- L-Aspartate => L-Aspartyl-tRNA(Asp). tRNA(Asp) + L-Aspartate + ATP <=> L-Aspartyl-tRNA(Asp) + Diphosphate + AMP (R05577, EC 6.1.1.12). Catalysed by aspartyl-tRNA synthetase: aspS (SERIO_v1c05830).
- L-Glutamate => L-Glutamyl-tRNA(Glu). tRNA(Glu) + L-Glutamate + ATP <=> L-Glutamyl-tRNA(Glu) + Diphosphate + AMP (R05578, EC 6.1.1.24). Catalysed by nondiscriminating glutamyl-tRNA synthetase: gltX.
- L-Serine => L-Seryl-tRNA(Sec). ATP + L-Serine + tRNA(Sec) <=> AMP + Diphosphate + L-Seryl-tRNA(Sec) (R08218, EC 6.1.1.11). Catalysed by seryl-tRNA synthetase: serS.
- L-Seryl-tRNA(Sec) => L-Selenocysteinyl-tRNA(Sec). L-Seryl-tRNA(Sec) + Selenophosphoric acid <=> L-Selenocysteinyl-tRNA(Sec) + Orthophosphate (R08219, EC 2.9.1.1). Catalysed by L-seryl-tRNA(Ser) seleniumtransferase: selA (SERIO_v1c05290).

Other genes on the map
- SERIO_v1t090: tRNA-Ala [K14218]
- SERIO_v1t240: tRNA-Ala [K14218]
- SERIO_v1t100: tRNA-Arg [K14219]
- SERIO_v1t260: tRNA-Arg [K14219]
- SERIO_v1t020: tRNA-Asn [K14220]
- SERIO_v1t190: tRNA-Asp [K14221]
- SERIO_v1t270: tRNA-Cys [K14222]
- SERIO_v1t140: tRNA-Gln [K14223]
- SERIO_v1t030: tRNA-Glu [K14224]
- SERIO_v1t110: tRNA-Gly [K14225]
- SERIO_v1t010: tRNA-His [K14226]
- SERIO_v1t080: tRNA-Ile [K14227]
- SERIO_v1t070: tRNA-Leu [K14228]
- SERIO_v1t120: tRNA-Leu [K14228]
- SERIO_v1t280: tRNA-Leu [K14228]
- SERIO_v1t130: tRNA-Lys [K14229]
- SERIO_v1t060: tRNA-Lys [K14229]
- SERIO_v1t200: tRNA-Met [K14230]
- SERIO_v1t230: tRNA-Met [K14230]
- SERIO_v1t220: tRNA-Met [K14230]
- SERIO_v1t180: tRNA-Phe [K14231]
- SERIO_v1t250: tRNA-Pro [K14232]
- SERIO_v1t210: tRNA-Ser [K14233]
- SERIO_v1t290: tRNA-Ser [K14233]
- SERIO_v1t320: tRNA-Ser [K14233]
- SERIO_v1t050: tRNA-Thr [K14234]
- SERIO_v1t160: tRNA-Thr [K14234]
- SERIO_v1t300: tRNA-Trp [K14235]
- SERIO_v1t150: tRNA-Tyr [K14236]
- SERIO_v1t040: tRNA-Val [K14237]
- SERIO_v1t170: tRNA-Val [K14237]
- SERIO_v1t310: tRNA-Trp [K14238]
